Organism: Polynucleobacter wuianus. Proteins placed by automatic annotation (unreviewed entries).

Sub-pathway: L-tryptophan from chorismate
Step 1 of 5: anthranilate synthase (EC 4.1.3.27). Genes: trpE (A8O14_00815, A0A191UCJ8)
  chorismate + L-glutamine = anthranilate + pyruvate + L-glutamate + H(+) [RHEA:21732]
Step 2 of 5: anthranilate phosphoribosyltransferase (EC 2.4.2.18). Genes: trpD (A8O14_00805, A0A191UD01)
  N-(5-phospho-beta-D-ribosyl)anthranilate + diphosphate = 5-phospho-alpha-D-ribose 1-diphosphate + anthranilate [RHEA:11768]
Step 3 of 5: phosphoribosylanthranilate isomerase (EC 5.3.1.24). Genes: trpF (A8O14_04360, A0A191UER8)
  N-(5-phospho-beta-D-ribosyl)anthranilate = 1-(2-carboxyphenylamino)-1-deoxy-D-ribulose 5-phosphate [RHEA:21540]
Step 4 of 5: indole-3-glycerol-phosphate synthase (EC 4.1.1.48). Genes: trpC (A8O14_00800, A0A191UCY8)
  1-(2-carboxyphenylamino)-1-deoxy-D-ribulose 5-phosphate + H(+) = (1S,2R)-1-C-(indol-3-yl)glycerol 3-phosphate + CO2 + H2O [RHEA:23476]
Step 5 of 5: tryptophan synthase (EC 4.2.1.20). Genes: trpA (A8O14_04370, A0A191UEM4), trpB (A8O14_04365, A0A191UES8)
  (1S,2R)-1-C-(indol-3-yl)glycerol 3-phosphate + L-serine = D-glyceraldehyde 3-phosphate + L-tryptophan + H2O [RHEA:10532]

Pathway: L-tryptophan biosynthesis (amino-acid biosynthesis) in Polynucleobacter wuianus.
